Organism: Flavobacterium sediminis. Proteins placed by automatic annotation (unreviewed entries).

Sub-pathway: dUMP from dCTP (dUTP route)
Step 2 of 2: dUTP diphosphatase (EC 3.6.1.23). Genes: dut (DI487_07840, A0A2U8QUQ6)
  dUTP + H2O = dUMP + diphosphate + H(+) [RHEA:10248]

Pathway: dUMP biosynthesis (pyrimidine metabolism) in Flavobacterium sediminis.
